Organism: Glycine max
Source: MapMan bin assignment (PLAZA 5.0)

Genes assigned to this bin (2):
- EDS5 (MATE efflux family protein 4, chloroplastic-like)
- LOC100778835 (protein DETOXIFICATION 46, chloroplastic)

MapMan bin: Solute transport > carrier-mediated transport > MOP superfamily > MATE family > metabolite transporter (EDS5)
Identifier: 24.2.4.1.2
Parent bin: Solute transport > carrier-mediated transport > MOP superfamily > MATE family
